Organism: Parasphingorhabdus litoris DSM 22379, genome GCF_020906275.1 (Alphaproteobacteria); 3 of 6 orthologous groups of one pathway present.

- PpsA, Phosphoenolpyruvate synthase/pyruvate phosphate dikinase (COG0574; EC 2.7.9.1;EC 2.7.9.2): BS29_RS08480 (WP_229956748.1, 893 aa)
  pyruvate + phosphate + ATP = phosphoenolpyruvate + AMP + diphosphate + H(+); pyruvate + ATP + H2O = phosphoenolpyruvate + AMP + phosphate + 2 H(+)
- PckA, Phosphoenolpyruvate carboxykinase, ATP-dependent (COG1866; EC 4.1.1.49): BS29_RS08180 (WP_229956694.1, 531 aa)
  oxaloacetate + ATP = phosphoenolpyruvate + ADP + CO2
- SuhB, Archaeal fructose-1,6-bisphosphatase (COG0483; EC 3.1.3.11): BS29_RS00555 (WP_229954997.1, 259 aa), BS29_RS09940 (WP_229953507.1, 270 aa), BS29_RS10185 (WP_229953547.1, 272 aa), BS29_RS11465 (WP_229953787.1, 262 aa)
  beta-D-fructose 1,6-bisphosphate + H2O = beta-D-fructose 6-phosphate + phosphate
Not found in this genome: PckG (COG1274), Fbp (COG0158), FbpC (COG3855)

Pathway or system: Gluconeogenesis.
